FAD biosynthesis in Flavobacterium crocinum

Class: Cofactor biosynthesis. Proteins placed by automatic annotation (unreviewed entries).

Sub-pathway: FAD from FMN
Step 1 of 1: FAD synthase (EC 2.7.7.2); riboflavin kinase (EC 2.7.1.26). Genes: HYN56_03975 (A0A2S1YH85)
  FMN + ATP + H(+) = FAD + diphosphate [RHEA:17237]
  riboflavin + ATP = FMN + ADP + H(+) [RHEA:14357]
